A KEGG organism pathway
Organism: Neoundibacterium parvum (Prokaryotes > Bacteria > Betaproteobacteria > Neoundibacterium)
Genes are placed on KEGG's reference pathway by orthology. The organism may not use every step.

Reaction sequence 1:
Step 1: L-Glutamate => N-Acetyl-L-glutamate. Acetyl-CoA + L-Glutamate <=> CoA + N-Acetyl-L-glutamate (R00259, EC 2.3.1.1). Catalysed by glutamate N-acetyltransferase / amino-acid N-acetyltransferase: argJ (EJN92_13460); amino-acid N-acetyltransferase: EJN92_17280.
Step 2: N-Acetyl-L-glutamate => N-Acetyl-L-glutamate 5-phosphate. ATP + N-Acetyl-L-glutamate <=> ADP + N-Acetyl-L-glutamate 5-phosphate (R02649, EC 2.7.2.8). Catalysed by acetylglutamate kinase: argB (EJN92_06595).
Step 3: N-Acetyl-L-glutamate 5-phosphate => N-Acetyl-L-glutamate 5-semialdehyde. N-Acetyl-L-glutamate 5-semialdehyde + Orthophosphate + NADP+ <=> N-Acetyl-L-glutamate 5-phosphate + NADPH + H+ (R03443, EC 1.2.1.38). Catalysed by N-acetyl-gamma-glutamyl-phosphate reductase: EJN92_05740.
Step 4: N-Acetyl-L-glutamate 5-semialdehyde => N-Acetylornithine. N-Acetylornithine + 2-Oxoglutarate <=> N-Acetyl-L-glutamate 5-semialdehyde + L-Glutamate (R02283, EC 2.6.1.11). Catalysed by acetylornithine/N-succinyldiaminopimelate aminotransferase: EJN92_16670.
Step 5: N-Acetylornithine <=> L-Ornithine. N-Acetylornithine + L-Glutamate <=> L-Ornithine + N-Acetyl-L-glutamate (R02282, EC 2.3.1.35). Catalysed by glutamate N-acetyltransferase / amino-acid N-acetyltransferase: argJ.

Reaction sequence 2:
Step 1: Carbamoyl phosphate + L-Ornithine => L-Citrulline. Carbamoyl phosphate + L-Ornithine <=> Orthophosphate + L-Citrulline (R01398, EC 2.1.3.3). Catalysed by ornithine carbamoyltransferase: argF (EJN92_16665).
Step 2: L-Citrulline + L-Aspartate => N-(L-Arginino)succinate. ATP + L-Citrulline + L-Aspartate <=> AMP + Diphosphate + N-(L-Arginino)succinate (R01954, EC 6.3.4.5). Catalysed by argininosuccinate synthase: EJN92_16660.
Step 3: N-(L-Arginino)succinate => L-Arginine + Fumarate. N-(L-Arginino)succinate <=> Fumarate + L-Arginine (R01086, EC 4.3.2.1). Catalysed by argininosuccinate lyase: argH (EJN92_20965).

Reaction sequence 3 (genes listed for only part of it):
Step 1: Ammonia => L-Glutamine. ATP + L-Glutamate + Ammonia <=> ADP + Orthophosphate + L-Glutamine (R00253, EC 6.3.1.2). Catalysed by glutamine synthetase: EJN92_19125, glnT (EJN92_19135), EJN92_19175, EJN92_19915, EJN92_20310.
Step 2: L-Glutamine => Carbamoyl phosphate. 2 ATP + L-Glutamine + HCO3- + H2O <=> 2 ADP + Orthophosphate + L-Glutamate + Carbamoyl phosphate (R00575, EC 6.3.5.5). Catalysed by carbamoyl-phosphate synthase large subunit: EJN92_19440; carbamoyl-phosphate synthase small subunit: EJN92_19435.
Step 3: Carbamoyl phosphate => L-Citrulline. Reaction R01398 (argF), as in step 1 of reaction sequence 2.
Step 4: L-Citrulline => N-(L-Arginino)succinate. Reaction R01954 (EJN92_16660), as in step 2 of reaction sequence 2.
Step 5: N-(L-Arginino)succinate => L-Arginine. Reaction R01086 (argH), as in step 3 of reaction sequence 2.
Step 6: L-Arginine => CO2 + Ammonia. Reaction R13308. No gene is listed for this step.

Further reactions:
- L-Arginine => L-Ornithine + Urea. L-Arginine + H2O <=> L-Ornithine + Urea (R00551, EC 3.5.3.1). Catalysed by arginase: rocF (EJN92_13855).
- L-Glutamate <=> Ammonia. L-Glutamate + NAD+ + H2O <=> 2-Oxoglutarate + Ammonia + NADH + H+ (R00243, EC 1.4.1.2). Catalysed by glutamate dehydrogenase: EJN92_13050.
- L-Glutamine => Ammonia. L-Glutamine + H2O <=> L-Glutamate + Ammonia (R00256, EC 6.3.5.5). Catalysed by carbamoyl-phosphate synthase large subunit: EJN92_19440; carbamoyl-phosphate synthase small subunit: EJN92_19435.
- Urea => Ammonia + HCO3-. Urea + 2 H2O <=> HCO3- + 2 Ammonia (R13420, EC 3.5.1.5). Catalysed by urease subunit alpha: ureC (EJN92_15140); urease subunit beta: EJN92_15135; urease subunit gamma: ureA (EJN92_15130).
- 2-Oxoglutarate => L-Glutamate. L-Alanine + 2-Oxoglutarate <=> Pyruvate + L-Glutamate (R00258, EC 2.6.1.2). Catalysed by alanine-synthesizing transaminase: EJN92_17385.

The pathway described above: Arginine biosynthesis - Neoundibacterium parvum
KEGG pathway upv00220
Class: Metabolism > Amino acid metabolism

Modules complete in this genome:
- Ornithine biosynthesis, glutamate => ornithine (M00028)
- Arginine biosynthesis, ornithine => arginine (M00844)
